Isoleucine, leucine, valine biosynthesis in Prodigiosinella LS101

Genome GCF_030388725.1 (Gammaproteobacteria); 11 of 11 orthologous groups present.

- IlvA, Threonine deaminase (COG1171; EC 4.3.1.19): PCO85_RS21720 (WP_290180910.1, 514 aa)
  L-threonine = 2-oxobutanoate + NH4(+)
- IlvB, Acetolactate synthase large subunit (COG0028; EC 2.2.1.6): PCO85_RS03640 (WP_290183051.1, 575 aa), PCO85_RS04865 (WP_290181793.1, 866 aa), PCO85_RS08035 (WP_290182340.1, 374 aa), PCO85_RS19450 (WP_290180575.1, 573 aa), PCO85_RS19520 (WP_290180584.1, 554 aa), PCO85_RS21740 (WP_290180913.1, 548 aa)
  2 pyruvate + H(+) = (2S)-2-acetolactate + CO2
- IlvH, Acetolactate synthase small subunit (COG0440; EC 2.2.1.6): PCO85_RS19445 (WP_290183232.1, 163 aa), PCO85_RS19525 (WP_021017159.1, 97 aa)
  2 pyruvate + H(+) = (2S)-2-acetolactate + CO2
- IlvC, Ketol-acid reductoisomerase (COG0059; EC 1.1.1.86): PCO85_RS21705 (WP_290180908.1, 492 aa)
  (1) (2R)-2,3-dihydroxy-3-methylbutanoate + NADP(+) = (2S)-2-acetolactate + NADPH + H(+). (2) (2R,3R)-2,3-dihydroxy-3-methylpentanoate + NADP(+) = (S)-2-ethyl-2-hydroxy-3-oxobutanoate + NADPH + H(+)
- IlvD, Dihydroxyacid dehydratase (COG0129; EC 4.2.1.9): PCO85_RS19175 (WP_290180538.1, 655 aa), PCO85_RS21475 (WP_290180868.1, 598 aa), PCO85_RS21725 (WP_290180911.1, 616 aa)
  (2R)-2,3-dihydroxy-3-methylbutanoate = 3-methyl-2-oxobutanoate + H2O
- LeuA, Isopropylmalate synthase (COG0119; EC 2.3.3.13): PCO85_RS13855 (WP_290179576.1, 335 aa), PCO85_RS19460 (WP_290180576.1, 522 aa), PCO85_RS20165 (WP_290180690.1, 382 aa)
  3-methyl-2-oxobutanoate + acetyl-CoA + H2O = (2S)-2-isopropylmalate + CoA + H(+)
- LeuC, 3-isopropylmalate dehydratase large subunit (COG0065; EC 4.2.1.33): PCO85_RS19470 (WP_290180578.1, 466 aa)
  (2R,3S)-3-isopropylmalate = (2S)-2-isopropylmalate
- LeuD, 3-isopropylmalate dehydratase small subunit (COG0066; EC 4.2.1.33): PCO85_RS19475 (WP_290180579.1, 200 aa)
  (2R,3S)-3-isopropylmalate = (2S)-2-isopropylmalate
- IlvE, Branched-chain amino acid aminotransferase (COG0115; EC 2.6.1.42): PCO85_RS12685 (WP_290179336.1, 267 aa), PCO85_RS15425 (WP_290179885.1, 286 aa), PCO85_RS19085 (WP_290180521.1, 304 aa), PCO85_RS21730 (WP_290180912.1, 308 aa)
  L-leucine + 2-oxoglutarate = 4-methyl-2-oxopentanoate + L-glutamate
- AspB, Alanine aminotransferase (COG0436; EC 2.6.1.2): PCO85_RS14755 (WP_290179745.1, 387 aa), PCO85_RS15020 (WP_290179806.1, 404 aa), PCO85_RS15400 (WP_290179880.1, 411 aa), PCO85_RS17880 (WP_290180342.1, 385 aa), PCO85_RS22010 (WP_290180949.1, 400 aa)
  L-alanine + 2-oxoglutarate = pyruvate + L-glutamate
- TyrB, Aromatic amino acid transferase (COG1448; EC 2.6.1.57): PCO85_RS12505 (WP_290179295.1, 396 aa), PCO85_RS18840 (WP_290180487.1, 397 aa)
  an aromatic L-alpha-amino acid + 2-oxoglutarate = an aromatic oxo-acid + L-glutamate
